# Thiamine metabolism - Clostridium hylemonae
KEGG pathway chyl00730
Organism: Clostridium hylemonae (Prokaryotes > Bacteria > Clostridia > Lachnoclostridium)
Derived from the reference map by orthology, which does not show that the pathway is active here.
Class: Metabolism > Metabolism of cofactors and vitamins

Thiamine salvage pathway, HMP/HET => TMP (module M00899, complete in this genome)
1) 5-(2-Hydroxyethyl)-4-methylthiazole => 4-Methyl-5-(2-phosphooxyethyl)thiazole. ATP + 5-(2-Hydroxyethyl)-4-methylthiazole <=> ADP + 4-Methyl-5-(2-phosphooxyethyl)thiazole (R04448, EC 2.7.1.50). Catalysed by hydroxyethylthiazole kinase: thiM (CE91St63_08790).
2) New starting compound: 4-Amino-5-hydroxymethyl-2-methylpyrimidine => 4-Amino-2-methyl-5-(phosphooxymethyl)pyrimidine. ATP + 4-Amino-5-hydroxymethyl-2-methylpyrimidine <=> ADP + 4-Amino-2-methyl-5-(phosphooxymethyl)pyrimidine (R03471, EC 2.7.1.49). Catalysed by hydroxymethylpyrimidine/phosphomethylpyrimidine kinase: thiK (CE91St63_08820).
3) 4-Amino-2-methyl-5-(phosphooxymethyl)pyrimidine => 4-Amino-5-hydroxymethyl-2-methylpyrimidine diphosphate. ATP + 4-Amino-2-methyl-5-(phosphooxymethyl)pyrimidine <=> ADP + 4-Amino-5-hydroxymethyl-2-methylpyrimidine diphosphate (R04509, EC 2.7.4.7). Catalysed by hydroxymethylpyrimidine/phosphomethylpyrimidine kinase: thiK.
4) 4-Amino-5-hydroxymethyl-2-methylpyrimidine diphosphate + 4-Methyl-5-(2-phosphooxyethyl)thiazole => Thiamin monophosphate. 4-Amino-5-hydroxymethyl-2-methylpyrimidine diphosphate + 4-Methyl-5-(2-phosphooxyethyl)thiazole <=> Diphosphate + Thiamin monophosphate (R03223, EC 2.5.1.3). Catalysed by thiamine-phosphate pyrophosphorylase: CE91St63_07340, thiE (CE91St63_08800).

Thiamine biosynthesis, prokaryotes, AIR (+ DXP/tyrosine) => TMP/TPP (module M00127, partly present)
1) Sulfur-carrier protein => Adenylyl-[sulfur-carrier protein]. Sulfur-carrier protein + ATP <=> Adenylyl-[sulfur-carrier protein] + Diphosphate (R07459, EC 2.7.7.73). Catalysed by sulfur carrier protein ThiS adenylyltransferase: moeB (CE91St63_07310).
2) Adenylyl-[sulfur-carrier protein] => Thiocarboxy-[sulfur-carrier protein]. [Enzyme]-S-sulfanylcysteine + Adenylyl-[sulfur-carrier protein] + Reduced acceptor <=> AMP + Thiocarboxy-[sulfur-carrier protein] + [Enzyme]-cysteine + Acceptor (R07461, EC 2.8.1.4). Catalysed by tRNA uracil 4-sulfurtransferase: thiI (CE91St63_22880).
3) New starting compound: L-Tyrosine => Iminoglycine. L-Tyrosine + S-Adenosyl-L-methionine + Reduced acceptor <=> Iminoglycine + 4-Cresol + 5'-Deoxyadenosine + L-Methionine + Acceptor (R10246, EC 4.1.99.19). Catalysed by 2-iminoacetate synthase: thiH_1 (CE91St63_07330), thiH_2 (CE91St63_29290).
4) 1-Deoxy-D-xylulose 5-phosphate + Iminoglycine + Thiocarboxy-[sulfur-carrier protein] => 2-[(2R,5Z)-2-Carboxy-4-methylthiazol-5(2H)-ylidene]ethyl phosphate. 1-Deoxy-D-xylulose 5-phosphate + Iminoglycine + Thiocarboxy-[sulfur-carrier protein] <=> 2-[(2R,5Z)-2-Carboxy-4-methylthiazol-5(2H)-ylidene]ethyl phosphate + Sulfur-carrier protein + 2 H2O (R10247, EC 2.8.1.10). Catalysed by thiazole synthase: thiG (CE91St63_07320).
5) 2-[(2R,5Z)-2-Carboxy-4-methylthiazol-5(2H)-ylidene]ethyl phosphate => 2-(2-Carboxy-4-methylthiazol-5-yl)ethyl phosphate. Reaction R09977. No gene is listed for this step.
6) New starting compound: Aminoimidazole ribotide => 4-Amino-2-methyl-5-(phosphooxymethyl)pyrimidine. Reaction R03472. No gene is listed for this step.
7) 4-Amino-2-methyl-5-(phosphooxymethyl)pyrimidine => 4-Amino-5-hydroxymethyl-2-methylpyrimidine diphosphate. Reaction R04509 (thiK), as in step 3 of module M00899.
8) 4-Amino-5-hydroxymethyl-2-methylpyrimidine diphosphate + 2-(2-Carboxy-4-methylthiazol-5-yl)ethyl phosphate => Thiamin monophosphate. 4-Amino-5-hydroxymethyl-2-methylpyrimidine diphosphate + 2-(2-Carboxy-4-methylthiazol-5-yl)ethyl phosphate <=> Thiamin monophosphate + Diphosphate + CO2 (R10712, EC 2.5.1.3). Catalysed by thiamine-phosphate pyrophosphorylase: CE91St63_07340, thiE.
9) Thiamin monophosphate => Thiamin diphosphate. Reaction R00617. No gene is listed for this step.

Further reactions
- Thiamin monophosphate => Thiamine. Thiamin monophosphate + H2O <=> Thiamine + Orthophosphate (R02135, EC 3.1.3.100). Catalysed by ribosome biogenesis GTPase / thiamine phosphate phosphatase: rsgA (CE91St63_27380).
- Thiamine => Thiamin diphosphate. ATP + Thiamine <=> AMP + Thiamin diphosphate (R00619, EC 2.7.6.2). Catalysed by thiamine pyrophosphokinase: CE91St63_27360.
- Thiamin diphosphate => Thiamin monophosphate. Thiamin diphosphate + H2O <=> Thiamin monophosphate + Orthophosphate (R00615, EC 3.6.1.-). Catalysed by ribosome biogenesis GTPase / thiamine phosphate phosphatase: rsgA.
- Thiamin diphosphate => Thiamin triphosphate. Thiamin diphosphate + ADP <=> Thiamin triphosphate + AMP (R11319, EC 2.7.4.3). Catalysed by adenylate kinase: adk (CE91St63_05250).
- D-Glyceraldehyde 3-phosphate + Pyruvate => 1-Deoxy-D-xylulose 5-phosphate. Pyruvate + D-Glyceraldehyde 3-phosphate <=> 1-Deoxy-D-xylulose 5-phosphate + CO2 (R05636, EC 2.2.1.7). Catalysed by 1-deoxy-D-xylulose-5-phosphate synthase: dxs (CE91St63_16000).
- [Enzyme]-cysteine + L-Cysteine => [Enzyme]-S-sulfanylcysteine. [Enzyme]-cysteine + L-Cysteine <=> [Enzyme]-S-sulfanylcysteine + L-Alanine (R07460, EC 2.8.1.7). Catalysed by cysteine desulfurase: iscS2 (CE91St63_16420), iscS1 (CE91St63_22890).

Modules complete in this genome
- Thiamine salvage pathway, HMP/HET => TMP (M00899)
